One subsystem of Path2Models BMID000000141242, a genome-scale metabolic model of Helicobacter acinonychis (strain Sheeba): 1 reaction and 1 gene.
The model assigns no subsystems; reactions are grouped by the KEGG pathway of their KEGG reaction, so a group may be only a fragment of its pathway. Arrows are two-way because the pipeline did not curate directions.

1. R03966, EC 5.3.2.-, 5.3.2.6
   (3E)-2-oxohex-3-enedioate ⇌ (3E)-2-oxohex-3-enedioate  (intracellular)
   Genes: HAC_RS05745
   KEGG R03966

Subsystem: Dioxin degradation